RNA biosynthesis > RNA polymerase II-dependent transcription > transcription co-activation > MEDIATOR complex > head module > component MED22
Arabidopsis thaliana, MapMan bin assignment (MapMan store resource 532)

Identifier: 15.3.4.4.1.8
Parent bin: RNA biosynthesis > RNA polymerase II-dependent transcription > transcription co-activation > MEDIATOR complex > head module

Genes assigned to this bin (2):
- AT1G16430 (Surfeit locus protein 5 subunit 22 of Mediator complex)
- MED22B (Surfeit locus protein 5 subunit 22 of Mediator complex)
